A KEGG organism pathway
Organism: Salinispora arenicola (Prokaryotes > Bacteria > Actinomycetota > Salinispora)
Genes are placed on KEGG's reference pathway by orthology. The organism may not use every step.

Reactions:
1,3,4,6-Tetrachloro-1,4-cyclohexadiene => 2,4,5-Trichloro-2,5-cyclohexadiene-1-ol. 1,3,4,6-Tetrachloro-1,4-cyclohexadiene + H2O <=> 2,4,5-Trichloro-2,5-cyclohexadiene-1-ol + Hydrochloric acid (R05369, EC 3.8.1.5). Catalysed by haloalkane dehalogenase: Sare_3197.
2,4,5-Trichloro-2,5-cyclohexadiene-1-ol => 2,5-Dichloro-2,5-cyclohexadiene-1,4-diol. 2,4,5-Trichloro-2,5-cyclohexadiene-1-ol + H2O <=> 2,5-Dichloro-2,5-cyclohexadiene-1,4-diol + Hydrochloric acid (R05370, EC 3.8.1.5). Catalysed by haloalkane dehalogenase: Sare_3197.
2,5-Dichloro-carboxymethylenebut-2-en-4-olide => 2,5-Dichloro-4-oxohex-2-enedioate. 2,5-Dichloro-carboxymethylenebut-2-en-4-olide + H2O <=> 2,5-Dichloro-4-oxohex-2-enedioate (R06835, EC 3.1.1.45). Catalysed by carboxymethylenebutenolidase: Sare_0841.
cis-2-Chloro-4-carboxymethylenebut-2-en-1,4-olide => 2-Chloromaleylacetate. cis-2-Chloro-4-carboxymethylenebut-2-en-1,4-olide + H2O <=> 2-Chloromaleylacetate (R05511, EC 3.1.1.45). Catalysed by carboxymethylenebutenolidase: Sare_0841.
trans-4-Carboxymethylenebut-2-en-4-olide => 2-Maleylacetate. trans-4-Carboxymethylenebut-2-en-4-olide + H2O <=> 2-Maleylacetate (R06838, EC 3.1.1.45). Catalysed by carboxymethylenebutenolidase: Sare_0841.
cis-4-Carboxymethylenebut-2-en-4-olide => 2-Maleylacetate. cis-4-Carboxymethylenebut-2-en-4-olide + H2O <=> 2-Maleylacetate (R03893, EC 3.1.1.45). Catalysed by carboxymethylenebutenolidase: Sare_0841.
Protoanemonin => cis-Acetylacrylate. Protoanemonin + H2O <=> cis-Acetylacrylate (R05510, EC 3.1.1.45). Catalysed by carboxymethylenebutenolidase: Sare_0841.
beta-1,2,3,4,5,6-Hexachlorocyclohexane => beta-2,3,4,5,6-Pentachlorocyclohexanol. beta-1,2,3,4,5,6-Hexachlorocyclohexane + H2O <=> beta-2,3,4,5,6-Pentachlorocyclohexanol + Hydrochloric acid (R07669, EC 3.8.1.5). Catalysed by haloalkane dehalogenase: Sare_3197.
beta-2,3,4,5,6-Pentachlorocyclohexanol => beta-2,3,5,6-Tetrachloro-1,4-cyclohexanediol. beta-2,3,4,5,6-Pentachlorocyclohexanol + H2O <=> beta-2,3,5,6-Tetrachloro-1,4-cyclohexanediol + Hydrochloric acid (R07670, EC 3.8.1.5). Catalysed by haloalkane dehalogenase: Sare_3197.
2,3,5-Trichlorodienelactone => 2,3,5-Trichloromaleylacetate. 2,3,5-Trichlorodienelactone + H2O <=> 2,3,5-Trichloromaleylacetate (R09136, EC 3.1.1.45). Catalysed by carboxymethylenebutenolidase: Sare_0841.

Name of this pathway: Chlorocyclohexane and chlorobenzene degradation - Salinispora arenicola
KEGG pathway saq00361
Class: Metabolism > Xenobiotics biodegradation and metabolism
